Pyruvate fermentation to lactate in Tessaracoccus oleiagri

Class: Fermentation. Proteins placed by automatic annotation (unreviewed entries).

Sub-pathway: (S)-lactate from pyruvate
Step 1 of 1: L-lactate dehydrogenase (EC 1.1.1.27). Genes: ldh (SAMN04488242_0838, A0A1G9IBN4)
  (S)-lactate + NAD(+) = pyruvate + NADH + H(+) [RHEA:23444]
